Pathway: Methane metabolism - Xanthomonas sp. SS
KEGG pathway xas00680
Organism: Xanthomonas sp. SS (Prokaryotes > Bacteria > other Gammaproteobacteria > Xanthomonas)
The steps and any description are KEGG's general ones. This genome's genes are matched to them by orthology.
Class: Metabolism > Energy metabolism

Methane is metabolized principally by methanotrophs and methanogens in the global carbon cycle. Methanotrophs consume methane as the only source of carbon, while methanogens produce methane as a metabolic byproduct. Methylotrophs, which are microorganisms that can obtain energy for growth by oxidizing one-carbon compounds, such as methanol and methane, are situated between methanotrophs and methanogens. Methanogens can obtain energy for growth by converting a limited number of substrates to methane under anaerobic conditions. Three types of methanogenic pathways are known: CO2 to methane, methanol to methane, and acetate to methane. Methanogens use 2-mercaptoethanesulfonate (CoM; coenzyme M) as the terminal methyl carrier in methanogenesis and have four enzymes for CoM biosynthesis. Coenzyme B-Coenzyme M heterodisulfide reductase (Hdr), requiring for the final reaction steps of methanogenic pathway, is divided into two types: cytoplasmic HdrABC in most methanogens and membrane-bound HdrED in Methanosarcina species. In methanotrophs and methyltrophs methane is oxidized to form formaldehyde, which is at the diverging point for further oxidation to CO2 for energy source and assimilation for biosynthesis. There are three pathways that convert formaldehyde to C2 or C3 compounds: serine pathway, ribulose monophosphate pathway, and xylulose monophosphate pathway. The first two pathways are found in prokaryotes and the third is found in yeast. As a special case of methylotrophs, various amines can be used as carbon sources in trimethylamine metabolism.

## Serine biosynthesis, glycerate-3P => serine (module M00020, partly present)
1. 3-Phospho-D-glycerate => 3-Phosphonooxypyruvate. 3-Phospho-D-glycerate + NAD+ <=> 3-Phosphonooxypyruvate + NADH + H+ (R01513, EC 1.1.1.95). Catalysed by D-3-phosphoglycerate dehydrogenase / 2-oxoglutarate reductase: serA (HEP74_02256).
2. 3-Phosphonooxypyruvate => O-Phospho-L-serine. O-Phospho-L-serine + 2-Oxoglutarate <=> 3-Phosphonooxypyruvate + L-Glutamate (R04173, EC 2.6.1.52). Catalysed by phosphoserine aminotransferase: HEP74_01927.
3. O-Phospho-L-serine => L-Serine. Reaction R00582. No gene is listed for this step.

## Further reactions
* Glycine => L-Serine. 5,10-Methylenetetrahydrofolate + Glycine + H2O <=> Tetrahydrofolate + L-Serine (R00945, EC 2.1.2.1). Catalysed by glycine hydroxymethyltransferase: glyA (HEP74_03445).
* 2-Phospho-D-glycerate <=> Phosphoenolpyruvate. 2-Phospho-D-glycerate <=> Phosphoenolpyruvate + H2O (R00658, EC 4.2.1.11). Catalysed by enolase 1/2/3: eno (HEP74_02370).
* Phosphoenolpyruvate => Oxaloacetate. Orthophosphate + Oxaloacetate <=> H2O + Phosphoenolpyruvate + CO2 (R00345, EC 4.1.1.31). Catalysed by phosphoenolpyruvate carboxylase: HEP74_00729.
* Oxaloacetate => (S)-Malate. (S)-Malate + NAD+ <=> Oxaloacetate + NADH + H+ (R00342, EC 1.1.1.37). Catalysed by malate dehydrogenase: mdh (HEP74_03164).
* Acetate <=> Acetyl-CoA. ATP + Acetate + CoA <=> AMP + Diphosphate + Acetyl-CoA (R00235, EC 6.2.1.1). Catalysed by acetyl-CoA synthetase: acs_2 (HEP74_04177).
* (2R)-3-Sulfolactate => 3-Sulfopyruvate. (2R)-3-Sulfolactate + NAD+ <=> 3-Sulfopyruvate + NADH + H+ (R07136, EC 1.1.1.37). Catalysed by malate dehydrogenase: mdh.
* Glycerone phosphate <=> D-Fructose 1,6-bisphosphate. D-Fructose 1,6-bisphosphate <=> Glycerone phosphate + D-Glyceraldehyde 3-phosphate (R01068, EC 4.1.2.13). Catalysed by fructose-bisphosphate aldolase, class I: HEP74_00967.
* D-Fructose 1,6-bisphosphate => D-Fructose 6-phosphate. D-Fructose 1,6-bisphosphate + H2O <=> D-Fructose 6-phosphate + Orthophosphate (R00762, EC 3.1.3.11). Catalysed by fructose-1,6-bisphosphatase I: cbbFC (HEP74_00023).
* D-Fructose 6-phosphate => D-Fructose 1,6-bisphosphate. ATP + D-Fructose 6-phosphate <=> ADP + D-Fructose 1,6-bisphosphate (R00756, EC 2.7.1.11). Catalysed by ATP-dependent phosphofructokinase / diphosphate-dependent phosphofructokinase: HEP74_00849.
* Methanol => Formaldehyde. Methanol + 2 Ferricytochrome cL <=> Formaldehyde + 2 Ferrocytochrome cL + 2 H+ (R01146, EC 1.1.2.10). Catalysed by lanthanide-dependent methanol dehydrogenase: HEP74_03387.
* L-Serine => 5,10-Methylenetetrahydromethanopterin. L-Serine + 5,6,7,8-Tetrahydromethanopterin <=> 5,10-Methylenetetrahydromethanopterin + Glycine + H2O (R09099, EC 2.1.2.1). Catalysed by glycine hydroxymethyltransferase: glyA.
* 2-Phospho-D-glycerate <=> 3-Phospho-D-glycerate (R01518, EC 5.4.2.11). Catalysed by 2,3-bisphosphoglycerate-dependent phosphoglycerate mutase: gpmA (HEP74_01397).
* Pyruvate => Phosphoenolpyruvate. ATP + Pyruvate + H2O <=> AMP + Phosphoenolpyruvate + Orthophosphate (R00199, EC 2.7.9.2). Catalysed by pyruvate, water dikinase: HEP74_02006.
* Formaldehyde <=> S-(Hydroxymethyl)glutathione. Glutathione + Formaldehyde <=> S-(Hydroxymethyl)glutathione (R06982, EC 4.4.1.22). Catalysed by S-(hydroxymethyl)glutathione synthase: HEP74_00770.
* S-(Hydroxymethyl)glutathione => S-Formylglutathione. S-(Hydroxymethyl)glutathione + NAD+ <=> S-Formylglutathione + NADH + H+ (R06983, EC 1.1.1.284). Catalysed by S-(hydroxymethyl)glutathione dehydrogenase / alcohol dehydrogenase: HEP74_00769, adhC (HEP74_03383).
* S-Formylglutathione => Formate. S-Formylglutathione + H2O <=> Formate + Glutathione (R00527, EC 3.1.2.12). Catalysed by S-formylglutathione hydrolase: HEP74_00771.

## Compounds on the reference map, across all species
CO2; Pyruvate; Acetyl-CoA; Acetate; Oxaloacetate; Glycine; Glyoxylate; Formate; L-Serine; Formaldehyde; Phosphoenolpyruvate; L-Tyrosine; D-Fructose 6-phosphate; Tetrahydrofolate; Glycerone phosphate; D-Glyceraldehyde 3-phosphate; Methanol; 5,10-Methylenetetrahydrofolate; (S)-Malate; Hydroxypyruvate; Glycerone; 3-Phospho-D-glycerate; D-Ribulose 5-phosphate; Methylamine; Acetyl phosphate; D-Xylulose 5-phosphate; CO; D-Glycerate; 2-Oxoadipate; D-Fructose 1,6-bisphosphate; Tyramine; Dimethylamine; Trimethylamine; Sulfoacetaldehyde; 2-Phospho-D-glycerate; Methanofuran; Coenzyme F420; Formylmethanofuran; O-Phospho-L-serine; S-Formylglutathione; N-Methyl-L-glutamate; Reduced coenzyme F420; Trimethylamine N-oxide; 5,6,7,8-Tetrahydromethanopterin; 5-Formyl-5,6,7,8-tetrahydromethanopterin; Methane; 3-Phosphonooxypyruvate; Coenzyme M; 2-(Methylthio)ethanesulfonate; 5,10-Methenyltetrahydromethanopterin; L-Malyl-CoA; 5,10-Methylenetetrahydromethanopterin; 5-Methyl-5,6,7,8-tetrahydromethanopterin; Coenzyme B; 5-Amino-6-(1-D-ribitylamino)uracil; Coenzyme M 7-mercaptoheptanoylthreonine-phosphate heterodisulfide; 3-Sulfopyruvate; D-arabino-Hex-3-ulose 6-phosphate; (2R)-O-Phospho-3-sulfolactate; (2R)-3-Sulfolactate; S-(Hydroxymethyl)glutathione; (R)-(Homo)2-citrate; 2-Oxopimelate; 2-Oxosuberate; 7-Oxoheptanoic acid; 7-Mercaptoheptanoic acid; 7-Mercaptoheptanoylthreonine; (-)-threo-Iso(homo)2-citrate; (R)-(Homo)3-citrate; (-)-threo-Iso(homo)3-citrate; 5-Methyl-H4SPT; Tetrahydrosarcinapterin; Coenzyme F420-3; Coenzyme F420-1; Coenzyme F420-0; 7,8-Didemethyl-8-hydroxy-5-deazariboflavin; (2S)-Lactyl-2-diphospho-5'-guanosine; (2S)-2-Phospholactate; cis-(Homo)2-aconitate; cis-(Homo)3-aconitate; gamma-Glutamyltyramine; (5-Formylfuran-3-yl)methyl phosphate; [5-(Aminomethyl)furan-3-yl]methyl phosphate; [5-(Aminomethyl)furan-3-yl]methyl diphosphate; (4-{4-[2-(gamma-L-Glutamylamino)ethyl]phenoxymethyl}furan-2-yl)methanamine; 5-Amino-5-(4-hydroxybenzyl)-6-(D-ribitylimino)-5,6-dihydrouracil; Dehydro coenzyme F420-0; Enolpyruvoyl-2-diphospho-5'-guanosine

## Related pathways
* Glycolysis / Gluconeogenesis; Pentose phosphate pathway; Glycine, serine and threonine metabolism; Lysine biosynthesis; Glyoxylate and dicarboxylate metabolism; Other carbon fixation pathways; Riboflavin metabolism; Folate biosynthesis; Nitrogen metabolism; Sulfur metabolism
